Phenylalanine, tyrosine and tryptophan biosynthesis in Lachancea kluyveri
Subsystem of iPN730 (YeastsModels), a genome-scale metabolic model of Lachancea kluyveri. It holds 14 reactions and 11 genes.
The model file names no subsystems; reactions are grouped by the subsystem or pathway that their identifiers have in BiGG, VMH, KEGG or MetaCyc, so a group may be only a fragment of its pathway.

- D Erythrose4 phosphate + H2O + Phosphoenolpyruvate => DAHP + Phosphate in the mitochondria. 2 deoxy D arabino heptulosonate 7 phosphate synthetase mitochondrial (EC 2.5.1.54, 4.1.2.15), encoded by PCCGCIGL_02732.
- D Erythrose4 phosphate + H2O + Phosphoenolpyruvate => DAHP + Phosphate in the cytosol. 3 deoxy D arabino heptulosonate 7 phosphate synthetase (EC 2.5.1.54, 4.1.2.15), encoded by PCCGCIGL_00348 or PCCGCIGL_02732.
- DAHP => 5_Dehydroquinate + Phosphate in the cytosol. 3 dehydroquinate synthase (EC 4.2.3.4), encoded by PCCGCIGL_07695.
- 5_Dehydroquinate => 3_Dehydroshikimate + H2O in the cytosol. 3 dehydroquinate dehydratase irreversible (EC 4.2.1.10), encoded by PCCGCIGL_07695.
- 3_Dehydroshikimate + H plus + NADPH => NADP + Shikimate in the cytosol. shikimate dehydrogenase (EC 1.1.1.25, 1.1.1.282), encoded by PCCGCIGL_07695.
- ATP + Shikimate => ADP + H plus + 3_phosphoshikimate in the cytosol. shikimate kinase (EC 2.7.1.71), encoded by PCCGCIGL_07695.
- H plus + Prephenate => CO2 + H2O + Phenylpyruvate in the cytosol. prephenate dehydratase (EC 4.2.1.51, 4.2.1.91), encoded by PCCGCIGL_02458.
- Phosphoenolpyruvate + 3_phosphoshikimate => 5 O 1 Carboxyvinyl 3 phosphoshikimate + Phosphate in the cytosol. 3 phosphoshikimate 1 carboxyvinyltransferase irreversible (EC 2.5.1.19), encoded by PCCGCIGL_07695.
- 5 O 1 Carboxyvinyl 3 phosphoshikimate => Chorismate + Phosphate in the cytosol. chorismate synthase (EC 4.2.3.5), encoded by PCCGCIGL_03939.
- Chorismate => Prephenate in the cytosol. chorismate mutase (EC 5.4.99.5), encoded by PCCGCIGL_01212.
- NADP + Prephenate => p_hydroxyphenylpyruvate + CO2 + NADPH in the cytosol. prephenate dehydrogenase NADP (EC 1.3.1.13), encoded by PCCGCIGL_07224.
- Chorismate + L_Glutamine => Anthranilate + L_Glutamate + H plus + Pyruvate in the cytosol. anthranilate synthase (EC 4.1.3.27), encoded by PCCGCIGL_05166 or PCCGCIGL_00657.
- Anthranilate + PRPP => PPi + N 5 phosphoribosyl anthranilate in the cytosol. anthranilate phosphoribosyltransferase (EC 2.4.2.18), encoded by PCCGCIGL_05610.
- N 5 phosphoribosyl anthranilate => 1 2 carboxyphenylamino 1 deoxyribulose 5 phosphate in the cytosol. phosphoribosylanthranilate isomerase irreversible (EC 5.3.1.24), encoded by PCCGCIGL_02294.